Phenylalanine metabolism - Corynebacterium pseudogenitalium
KEGG pathway cpsl00360
Organism: Corynebacterium pseudogenitalium (Prokaryotes > Bacteria > Actinomycetota > Corynebacterium)
The steps and any description are KEGG's general ones. This genome's genes are matched to them by orthology.
Only part of this genome's gene assignments is listed here.
Class: Metabolism > Amino acid metabolism

Trans-cinnamate degradation, trans-cinnamate => acetyl-CoA (module M00545, partly present):
1. trans-Cinnamate => cis-3-(3-Carboxyethenyl)-3,5-cyclohexadiene-1,2-diol. trans-Cinnamate + Oxygen + NADH + H+ <=> cis-3-(3-Carboxyethenyl)-3,5-cyclohexadiene-1,2-diol + NAD+ (R06783, EC 1.14.12.19). Catalysed by 3-phenylpropionate/trans-cinnamate dioxygenase ferredoxin component: KBP54_01745.
2. cis-3-(3-Carboxyethenyl)-3,5-cyclohexadiene-1,2-diol => trans-2,3-Dihydroxycinnamate. cis-3-(3-Carboxyethenyl)-3,5-cyclohexadiene-1,2-diol + NAD+ <=> trans-2,3-Dihydroxycinnamate + NADH + H+ (R06785, EC 1.3.1.87). Catalysed by 2,3-dihydroxy-2,3-dihydrophenylpropionate dehydrogenase: KBP54_01730.
3. From the substrate of step 1: trans-Cinnamate => trans-3-Hydroxycinnamate. Reaction R06781.
4. trans-3-Hydroxycinnamate => trans-2,3-Dihydroxycinnamate. Reaction R06787.
5. trans-2,3-Dihydroxycinnamate => 2-Hydroxy-6-ketononatrienedioate. trans-2,3-Dihydroxycinnamate + Oxygen <=> 2-Hydroxy-6-ketononatrienedioate (R06788, EC 1.13.11.16). Catalysed by 2,3-dihydroxyphenylpropionate 1,2-dioxygenase: KBP54_01755.
6. 2-Hydroxy-6-ketononatrienedioate => 2-Hydroxy-2,4-pentadienoate. Reaction R06789.
7. 2-Hydroxy-2,4-pentadienoate => 4-Hydroxy-2-oxopentanoate. Reaction R02601.
8. 4-Hydroxy-2-oxopentanoate => Acetaldehyde. Acetaldehyde + Pyruvate <=> 4-Hydroxy-2-oxopentanoate (R00750, EC 4.1.3.39). Catalysed by 4-hydroxy 2-oxovalerate aldolase: dmpG (KBP54_01770).
9. Acetaldehyde <=> Acetyl-CoA. Acetaldehyde + CoA + NAD+ <=> Acetyl-CoA + NADH + H+ (R00228, EC 1.2.1.10). Catalysed by acetaldehyde dehydrogenase: KBP54_01765.

Further reactions:
  3-(2,3-Dihydroxyphenyl)propanoate => 2-Hydroxy-6-oxonona-2,4-diene-1,9-dioate. 3-(2,3-Dihydroxyphenyl)propanoate + Oxygen <=> 2-Hydroxy-6-oxonona-2,4-diene-1,9-dioate (R04376, EC 1.13.11.16). Catalysed by 2,3-dihydroxyphenylpropionate 1,2-dioxygenase: KBP54_01755.
  Phenylpropanoate => cis-3-(Carboxy-ethyl)-3,5-cyclo-hexadiene-1,2-diol. Phenylpropanoate + Oxygen + NADH + H+ <=> cis-3-(Carboxy-ethyl)-3,5-cyclo-hexadiene-1,2-diol + NAD+ (R06782, EC 1.14.12.19). Catalysed by 3-phenylpropionate/trans-cinnamate dioxygenase ferredoxin component: KBP54_01745.
  cis-3-(Carboxy-ethyl)-3,5-cyclo-hexadiene-1,2-diol => 3-(2,3-Dihydroxyphenyl)propanoate. cis-3-(Carboxy-ethyl)-3,5-cyclo-hexadiene-1,2-diol + NAD+ <=> 3-(2,3-Dihydroxyphenyl)propanoate + NADH + H+ (R06784, EC 1.3.1.87). Catalysed by 2,3-dihydroxy-2,3-dihydrophenylpropionate dehydrogenase: KBP54_01730.
